Fatty acid degradation - Cellulophaga algicola
KEGG pathway cao00071
Organism: Cellulophaga algicola (Prokaryotes > Bacteria > Bacteroidota > Cellulophaga)
Genes are placed on KEGG's reference pathway by orthology. The organism may not use every step.
Class: Metabolism > Lipid metabolism

## beta-Oxidation (module M00087, partly present)
1) Palmitoyl-CoA => trans-Hexadec-2-enoyl-CoA. Palmitoyl-CoA + FAD <=> trans-Hexadec-2-enoyl-CoA + FADH2 (R01279, EC 1.3.3.6). Catalysed by acyl-CoA oxidase: Celal_2067.
2) trans-Hexadec-2-enoyl-CoA <=> (S)-3-Hydroxyhexadecanoyl-CoA. Reaction R04738. No gene is listed for this step.
3) (S)-3-Hydroxyhexadecanoyl-CoA <=> 3-Oxopalmitoyl-CoA. (S)-3-Hydroxyhexadecanoyl-CoA + NAD+ <=> 3-Oxopalmitoyl-CoA + NADH + H+ (R04737, EC 1.1.1.35). Catalysed by 3-hydroxyacyl-CoA dehydrogenase: Celal_0104.
4) 3-Oxopalmitoyl-CoA <=> Tetradecanoyl-CoA + Acetyl-CoA. Tetradecanoyl-CoA + Acetyl-CoA <=> CoA + 3-Oxopalmitoyl-CoA (R03991, EC 2.3.1.16). Catalysed by acetyl-CoA acyltransferase: Celal_0105.
5) Tetradecanoyl-CoA => trans-Tetradec-2-enoyl-CoA. Tetradecanoyl-CoA + FAD <=> trans-Tetradec-2-enoyl-CoA + FADH2 (R03990, EC 1.3.3.6). Catalysed by acyl-CoA oxidase: Celal_2067.
6) trans-Tetradec-2-enoyl-CoA <=> (S)-3-Hydroxytetradecanoyl-CoA. Reaction R04740. No gene is listed for this step.
7) (S)-3-Hydroxytetradecanoyl-CoA <=> 3-Oxotetradecanoyl-CoA. (S)-3-Hydroxytetradecanoyl-CoA + NAD+ <=> 3-Oxotetradecanoyl-CoA + NADH (R04739, EC 1.1.1.35). Catalysed by 3-hydroxyacyl-CoA dehydrogenase: Celal_0104.
8) 3-Oxotetradecanoyl-CoA <=> Lauroyl-CoA + Acetyl-CoA. Lauroyl-CoA + Acetyl-CoA <=> CoA + 3-Oxotetradecanoyl-CoA (R03858, EC 2.3.1.16). Catalysed by acetyl-CoA acyltransferase: Celal_0105.
9) Lauroyl-CoA => 2-trans-Dodecenoyl-CoA. Lauroyl-CoA + FAD <=> 2-trans-Dodecenoyl-CoA + FADH2 (R03857, EC 1.3.3.6). Catalysed by acyl-CoA oxidase: Celal_2067.
10) 2-trans-Dodecenoyl-CoA <=> (S)-3-Hydroxydodecanoyl-CoA. Reaction R04170. No gene is listed for this step.
11) (S)-3-Hydroxydodecanoyl-CoA <=> 3-Oxododecanoyl-CoA. (S)-3-Hydroxydodecanoyl-CoA + NAD+ <=> 3-Oxododecanoyl-CoA + NADH + H+ (R04741, EC 1.1.1.35). Catalysed by 3-hydroxyacyl-CoA dehydrogenase: Celal_0104.
12) 3-Oxododecanoyl-CoA <=> Decanoyl-CoA + Acetyl-CoA. Decanoyl-CoA + Acetyl-CoA <=> CoA + 3-Oxododecanoyl-CoA (R04742, EC 2.3.1.16). Catalysed by acetyl-CoA acyltransferase: Celal_0105.
13) Decanoyl-CoA => trans-Dec-2-enoyl-CoA. Decanoyl-CoA + FAD <=> trans-Dec-2-enoyl-CoA + FADH2 (R04754, EC 1.3.3.6). Catalysed by acyl-CoA oxidase: Celal_2067.
14) trans-Dec-2-enoyl-CoA <=> (S)-Hydroxydecanoyl-CoA. Reaction R04744. No gene is listed for this step.
15) (S)-Hydroxydecanoyl-CoA <=> 3-Oxodecanoyl-CoA. (S)-Hydroxydecanoyl-CoA + NAD+ <=> 3-Oxodecanoyl-CoA + NADH + H+ (R04743, EC 1.1.1.35). Catalysed by 3-hydroxyacyl-CoA dehydrogenase: Celal_0104.
16) 3-Oxodecanoyl-CoA <=> Octanoyl-CoA + Acetyl-CoA. Octanoyl-CoA + Acetyl-CoA <=> CoA + 3-Oxodecanoyl-CoA (R03778, EC 2.3.1.16). Catalysed by acetyl-CoA acyltransferase: Celal_0105.
17) Octanoyl-CoA => trans-Oct-2-enoyl-CoA. Octanoyl-CoA + FAD <=> trans-Oct-2-enoyl-CoA + FADH2 (R03777, EC 1.3.3.6). Catalysed by acyl-CoA oxidase: Celal_2067.
18) trans-Oct-2-enoyl-CoA <=> (S)-3-Hydroxyoctanoyl-CoA. Reaction R04746. No gene is listed for this step.
19) (S)-3-Hydroxyoctanoyl-CoA <=> 3-Oxooctanoyl-CoA. (S)-3-Hydroxyoctanoyl-CoA + NAD+ <=> 3-Oxooctanoyl-CoA + NADH + H+ (R04745, EC 1.1.1.35). Catalysed by 3-hydroxyacyl-CoA dehydrogenase: Celal_0104.
20) 3-Oxooctanoyl-CoA <=> Hexanoyl-CoA + Acetyl-CoA. Hexanoyl-CoA + Acetyl-CoA <=> CoA + 3-Oxooctanoyl-CoA (R04747, EC 2.3.1.16). Catalysed by acetyl-CoA acyltransferase: Celal_0105.
21) Hexanoyl-CoA => trans-Hex-2-enoyl-CoA. Hexanoyl-CoA + FAD <=> trans-Hex-2-enoyl-CoA + FADH2 (R04751, EC 1.3.3.6). Catalysed by acyl-CoA oxidase: Celal_2067.
22) trans-Hex-2-enoyl-CoA <=> (S)-Hydroxyhexanoyl-CoA. Reaction R04749. No gene is listed for this step.
23) (S)-Hydroxyhexanoyl-CoA <=> 3-Oxohexanoyl-CoA. (S)-Hydroxyhexanoyl-CoA + NAD+ <=> 3-Oxohexanoyl-CoA + NADH + H+ (R04748, EC 1.1.1.35). Catalysed by 3-hydroxyacyl-CoA dehydrogenase: Celal_0104.
24) 3-Oxohexanoyl-CoA <=> Butanoyl-CoA + Acetyl-CoA. Acetyl-CoA + Butanoyl-CoA <=> CoA + 3-Oxohexanoyl-CoA (R01177, EC 2.3.1.16, 2.3.1.9). Catalysed by acetyl-CoA C-acetyltransferase: Celal_2932; acetyl-CoA acyltransferase: Celal_0105.
25) Butanoyl-CoA => Crotonoyl-CoA. Butanoyl-CoA + FAD <=> FADH2 + Crotonoyl-CoA (R01175, EC 1.3.3.6). Catalysed by acyl-CoA oxidase: Celal_2067.
26) Crotonoyl-CoA <=> (S)-3-Hydroxybutanoyl-CoA. Reaction R03026. No gene is listed for this step.
27) (S)-3-Hydroxybutanoyl-CoA <=> Acetoacetyl-CoA. (S)-3-Hydroxybutanoyl-CoA + NAD+ <=> Acetoacetyl-CoA + NADH + H+ (R01975, EC 1.1.1.35). Catalysed by 3-hydroxyacyl-CoA dehydrogenase: Celal_0104.
28) Acetoacetyl-CoA <=> Acetyl-CoA. 2 Acetyl-CoA <=> CoA + Acetoacetyl-CoA (R00238, EC 2.3.1.16, 2.3.1.9). Catalysed by acetyl-CoA C-acetyltransferase: Celal_2932; acetyl-CoA acyltransferase: Celal_0105.

## Further reactions
  Hexadecanoic acid <=> Palmitoyl-CoA. ATP + Hexadecanoic acid + CoA <=> AMP + Palmitoyl-CoA + Diphosphate (R01280, EC 6.2.1.3). Catalysed by long-chain-fatty-acid---CoA ligase: Celal_0102.
  Glutaryl-CoA => Crotonoyl-CoA. Glutaryl-CoA + FAD <=> FADH2 + Crotonoyl-CoA + CO2 (R02487, EC 1.3.8.6). Catalysed by glutaryl-CoA dehydrogenase: Celal_1911.
  Aldehyde <=> Fatty acid. Aldehyde + NAD+ + H2O <=> Fatty acid + NADH + H+ (R00631, EC 1.2.1.3). Catalysed by aldehyde dehydrogenase (NAD+): Celal_3659.
  Oxidized rubredoxin => Reduced rubredoxin. 2 Reduced rubredoxin + NAD+ + H+ <=> 2 Oxidized rubredoxin + NADH (R02000, EC 1.18.1.3). Catalysed by 3-phenylpropionate/trans-cinnamate dioxygenase ferredoxin reductase component: Celal_3018.

## Modules complete in this genome
  beta-Oxidation, acyl-CoA synthesis (M00086)
